EMBL GEMs Porphyrobacter mercurialis Coronado: Vitamins and Cofactor Biosynthesis
Organism: Porphyrobacter mercurialis Coronado
6 reactions and 4 genes.
The model file names no subsystems; reactions are grouped by the subsystem or pathway that their identifiers have in BiGG, VMH, KEGG or MetaCyc, so a group may be only a fragment of its pathway.

- CoA + H2O => 2 H+ + Pantetheine 4'-phosphate + Adenosine 3',5'-bisphosphate in the cytosol. Acyl Carrier Protein Synthase (EC 3.6.1.-), encoded by WP_039095214.1.
- 2 S-Adenosyl-L-methionine + Coproporphyrinogen III + 2 NADPH + 2 Ferredoxin (oxidized form 4:2) => 2 CO2 + 2 5'-Deoxyadenosine + 2 H+ + 2 L-Methionine + 2 NADP+ + Protoporphyrinogen IX + 2 Ferredoxin (reduced form 4:2) in the cytosol. Oxygen Independent coproporphyrinogen-III oxidase, encoded by WP_039094710.1.
- 4-Amino-5-hydroxymethyl-2-methylpyrimidine + CTP => 4-Amino-2-methyl-5-phosphomethylpyrimidine + CDP + H+ in the cytosol. Hydroxymethylpyrimidine kinase (CTP), encoded by WP_081996261.1.
- 4-Amino-5-hydroxymethyl-2-methylpyrimidine + UTP => 4-Amino-2-methyl-5-phosphomethylpyrimidine + H+ + UDP in the cytosol. Hydroxymethylpyrimidine kinase (UTP), encoded by WP_081996261.1.
- 4-Amino-5-hydroxymethyl-2-methylpyrimidine + GTP => 4-Amino-2-methyl-5-phosphomethylpyrimidine + GDP + H+ in the cytosol. Hydroxymethylpyrimidine kinase (GTP), encoded by WP_081996261.1.
- D-4'-Phosphopantothenate + CTP + L-Cysteine => N-((R)-4-Phosphopantothenoyl)-L-cysteine + CDP + H+ + Phosphate in the cytosol. Phosphopantothenate-cysteine ligase (EC 6.3.2.5), encoded by WP_039097502.1.

Genes: WP_039095214.1, WP_039094710.1, WP_081996261.1, WP_039097502.1